A KEGG organism pathway
Organism: Devosia salina (Prokaryotes > Bacteria > Alphaproteobacteria > Devosia)
Genes are placed on KEGG's reference pathway by orthology. The organism may not use every step.

Interactions and regulation (reference wiring, genes placed by orthology):
  Key: -> activation, -| inhibition, => induced expression, =| repressed expression, --- binding, -+- dissociation, ..> indirect effect, -/- lost interaction, ... state change.
  K1X15_01365 [bjaI] is linked to K1X15_01360 [bjaR1] via N-(4-Coumaroyl)-L-homoserine lactone
  K1X15_01360 [bjaR1] => K1X15_01365 [bjaI]
  K1X15_00305 [crp] => K1X15_02710 [zur]

Genes:
  hfq (K1X15_08335): RNA chaperone Hfq [K03666]
  trpE (K1X15_08180): anthranilate synthase component I [K01657; EC 4.1.3.27]
  K1X15_08175: aminodeoxychorismate/anthranilate synthase component II [K01658; EC 4.1.3.27]
  K1X15_05355: 3-deoxy-7-phosphoheptulonate synthase class II [K01626; EC 2.5.1.54]
  K1X15_14290: 3-deoxy-7-phosphoheptulonate synthase [K01626; EC 2.5.1.54]
  K1X15_11875: PhzF family phenazine biosynthesis protein [K06998; EC 5.3.3.17]
  K1X15_08835: response regulator transcription factor [K07667]
  K1X15_01365: GNAT family N-acetyltransferase [K18096; EC 2.3.1.228, 2.3.1.229, 2.3.1.-]
  K1X15_01360: autoinducer binding domain-containing protein [K18098]
  K1X15_04410: extracellular solute-binding protein [K02055]
  K1X15_14805: ABC transporter substrate-binding protein [K02055]
  K1X15_19045: ABC transporter substrate-binding protein [K02055]
  K1X15_04420: ABC transporter permease subunit [K02053]
  K1X15_14815: ABC transporter permease [K02053]
  K1X15_19035: ABC transporter permease subunit [K02053]
  K1X15_14810: ABC transporter permease subunit [K02054]
  K1X15_19040: sugar ABC transporter permease [K02054]
  K1X15_04415: ABC transporter permease subunit [K02054]
  K1X15_14820: ABC transporter ATP-binding protein [K02052]
  K1X15_19050: ABC transporter ATP-binding protein [K02052]
  K1X15_04425: ABC transporter ATP-binding protein [K02052]
  K1X15_03670: ABC transporter substrate-binding protein [K01999]
  K1X15_03700: substrate-binding domain-containing protein [K01999]
  K1X15_09015: substrate-binding protein [K01999]
  K1X15_10955: ABC transporter substrate-binding protein [K01999]
  K1X15_12675: amino acid ABC transporter substrate-binding protein [K01999]
  K1X15_18170: ABC transporter substrate-binding protein [K01999]
  K1X15_03665: branched-chain amino acid ABC transporter permease [K01997]
  K1X15_03715: branched-chain amino acid ABC transporter permease [K01997]
  K1X15_09020: branched-chain amino acid ABC transporter permease [K01997]
  K1X15_10940: branched-chain amino acid ABC transporter permease [K01997]
  K1X15_12670: branched-chain amino acid ABC transporter permease [K01997]
  K1X15_18195: branched-chain amino acid ABC transporter permease [K01997]
  K1X15_03660: branched-chain amino acid ABC transporter permease [K01998]
  K1X15_03720: branched-chain amino acid ABC transporter permease [K01998]
  K1X15_12665: branched-chain amino acid ABC transporter permease [K01998]
  K1X15_18190: branched-chain amino acid ABC transporter permease [K01998]
  K1X15_03680: ABC transporter ATP-binding protein [K01995]
  K1X15_03705: ABC transporter ATP-binding protein [K01995]
  K1X15_09030: ABC transporter ATP-binding protein [K01995]
  K1X15_10950: ATP-binding cassette domain-containing protein [K01995]
  K1X15_12660: ABC transporter ATP-binding protein [K01995]
  K1X15_18205: ABC transporter ATP-binding protein [K01995]
  K1X15_03675: ABC transporter ATP-binding protein [K01996]
  K1X15_03710: ABC transporter ATP-binding protein [K01996]
  K1X15_09035: ABC transporter ATP-binding protein [K01996]
  K1X15_10945: ABC transporter ATP-binding protein [K01996]
  K1X15_12655: ABC transporter ATP-binding protein [K01996]
  K1X15_18200: ABC transporter ATP-binding protein [K01996]
  K1X15_17105: long-chain fatty acid--CoA ligase [K01897; EC 6.2.1.3]
  K1X15_16280: response regulator [K13815]
  K1X15_00305: cyclic nucleotide-binding domain-containing protein [K10914]
  K1X15_02710: transcriptional repressor [K09823]
  ribD (K1X15_12715): bifunctional diaminohydroxyphosphoribosylaminopyrimidine deaminase/5-amino-6-(5-phosphoribosylamino)uracil reductase RibD [K11752; EC 3.5.4.26, 1.1.1.193]
  ribD (K1X15_13570): bifunctional diaminohydroxyphosphoribosylaminopyrimidine deaminase/5-amino-6-(5-phosphoribosylamino)uracil reductase RibD [K11752; EC 3.5.4.26, 1.1.1.193]
  K1X15_04360: peptide ABC transporter substrate-binding protein [K15580]
  K1X15_04490: peptide ABC transporter substrate-binding protein [K15580]
  K1X15_17080: peptide ABC transporter substrate-binding protein [K15580]
  K1X15_04350: ABC transporter permease [K15581]
  K1X15_04510: ABC transporter permease [K15581]
  K1X15_17075: ABC transporter permease subunit [K15581]
  K1X15_04505: ABC transporter permease [K15582]
  K1X15_17070: ABC transporter permease subunit [K15582]
  K1X15_04500: ABC transporter ATP-binding protein [K15583]
  K1X15_09735: ABC transporter ATP-binding protein [K15583]
  K1X15_17065: ABC transporter ATP-binding protein [K15583]
  K1X15_17060: dipeptide ABC transporter ATP-binding protein [K10823]
  K1X15_04495: ATP-binding cassette domain-containing protein [K10823]
  K1X15_02530: ABC transporter substrate-binding protein [K02035]
  K1X15_04380: ABC transporter substrate-binding protein [K02035]
  K1X15_04550: ABC transporter substrate-binding protein [K02035]
  K1X15_05555: ABC transporter substrate-binding protein [K02035]
  K1X15_06360: ABC transporter substrate-binding protein [K02035]
  K1X15_06395: ABC transporter substrate-binding protein [K02035]
  K1X15_09750: hypothetical protein [K02035]
  K1X15_09780: ABC transporter substrate-binding protein [K02035]
  K1X15_10265: ABC transporter substrate-binding protein [K02035]
  K1X15_11085: hypothetical protein [K02035]
  K1X15_12925: ABC transporter substrate-binding protein [K02035]
  K1X15_15420: ABC transporter substrate-binding protein [K02035]
  K1X15_18760: ABC transporter substrate-binding protein [K02035]
  K1X15_01690: ABC transporter substrate-binding protein [K02035]
  K1X15_02525: ABC transporter permease [K02033]
  K1X15_04385: ABC transporter permease [K02033]
  K1X15_04540: ABC transporter permease [K02033]
  K1X15_05550: ABC transporter permease [K02033]
  K1X15_06355: ABC transporter permease [K02033]
  K1X15_06390: ABC transporter permease [K02033]
  K1X15_09740: ABC transporter permease [K02033]
  K1X15_09785: ABC transporter permease [K02033]
  K1X15_10270: ABC transporter permease [K02033]
  K1X15_11080: ABC transporter permease [K02033]
  K1X15_12920: ABC transporter permease [K02033]
  K1X15_15415: ABC transporter permease [K02033]
  K1X15_18765: ABC transporter permease [K02033]
  K1X15_01695: ABC transporter permease [K02033]
  K1X15_02520: ABC transporter permease [K02034]
  K1X15_04345: ABC transporter permease [K02034]
  K1X15_04390: dipeptide/oligopeptide/nickel ABC transporter permease/ATP-binding protein [K02031]
  K1X15_04535: ABC transporter permease [K02034]
  K1X15_05545: ABC transporter permease [K02034]
  K1X15_06350: ABC transporter permease [K02034]
  K1X15_06385: ABC transporter permease [K02034]
  K1X15_09745: ABC transporter permease [K02034]
  K1X15_09790: ABC transporter permease [K02034]
  K1X15_10275: ABC transporter permease [K02034]
  K1X15_11075: ABC transporter permease [K02034]
  K1X15_12915: ABC transporter permease [K02034]
  K1X15_15410: ABC transporter permease [K02034]
  K1X15_18770: ABC transporter permease [K02034]
  K1X15_01700: ABC transporter permease [K02034]
  K1X15_02515: ABC transporter ATP-binding protein [K02031]
  K1X15_04530: ABC transporter ATP-binding protein [K02031]
  K1X15_05540: ABC transporter ATP-binding protein [K02031]
  K1X15_06345: ABC transporter ATP-binding protein [K02031]
  K1X15_06380: ABC transporter ATP-binding protein [K02031]
  K1X15_09795: ABC transporter ATP-binding protein [K02031]
  K1X15_10280: ABC transporter ATP-binding protein [K02031]
  K1X15_11070: ABC transporter ATP-binding protein [K02031]
  K1X15_12905: ABC transporter ATP-binding protein [K02031]
  K1X15_15405: ABC transporter ATP-binding protein [K02031]
  K1X15_01705: ABC transporter ATP-binding protein [K02031]
  K1X15_04395: ATP-binding cassette domain-containing protein [K02032]
  K1X15_05535: ABC transporter ATP-binding protein [K02032]
  K1X15_06375: ATP-binding cassette domain-containing protein [K02032]
  K1X15_09730: ABC transporter ATP-binding protein [K02032]
  K1X15_11065: dipeptide ABC transporter ATP-binding protein [K02032]
  K1X15_12900: ABC transporter ATP-binding protein [K02032]
  K1X15_15400: ABC transporter ATP-binding protein [K02032]
  K1X15_18780: ATP-binding cassette domain-containing protein [K02032]
  K1X15_01710: ATP-binding cassette domain-containing protein [K02032]
  K1X15_19070: tagatose 1,6-diphosphate aldolase [K01635; EC 4.1.2.40]
  yidC (K1X15_15980): membrane protein insertase YidC [K03217]
  secD (K1X15_06980): protein translocase subunit SecD [K12257]
  secE (K1X15_09635): preprotein translocase subunit SecE [K03073]
  secG (K1X15_08195): preprotein translocase subunit SecG [K03075]
  secY (K1X15_09470): preprotein translocase subunit SecY [K03076]
  yajC (K1X15_06975): preprotein translocase subunit YajC [K03210]
  secA (K1X15_17835): preprotein translocase subunit SecA [K03070; EC 7.4.2.8]
  ftsY (K1X15_19645): signal recognition particle-docking protein FtsY [K03110]
  secB (K1X15_20080): protein-export chaperone SecB [K03071]
  ffh (K1X15_19605): signal recognition particle protein [K03106; EC 3.6.5.4]

This pathway is Quorum sensing - Devosia salina.
KEGG pathway dsal02024
Class: Cellular Processes > Cellular community - prokaryotes
